Organism: Triticum turgidum
Source: MapMan bin assignment (PLAZA 5.0)

Genes assigned to this bin (2):
- TRITD7Bv1G168800
- TRITD7Av1G219530

MapMan bin: Phytohormone action > strigolactone > perception and signal transduction > signal transducer (KUF1)
Identifier: 11.9.2.4
Parent bin: Phytohormone action > strigolactone > perception and signal transduction
